Organism: Ceratophyllum demersum
Source: MapMan bin assignment (PLAZA 5.0)

Component (1):
CDE08G1484

Component (2):
CDE05G2673 CDE09G0710

MapMan bin: RNA processing > organelle machinery > pre-mRNA splicing > plastidial RNA splicing > group-II intron splicing > CRS2-CAF splicing factor complexes
Identifier: 16.11.4.1.1.9
Parent bin: RNA processing > organelle machinery > pre-mRNA splicing > plastidial RNA splicing > group-II intron splicing
Child terms with annotated genes: RNA processing > organelle machinery > pre-mRNA splicing > plastidial RNA splicing > group-II intron splicing > CRS2-CAF splicing factor complexes > component CRS2 (1); RNA processing > organelle machinery > pre-mRNA splicing > plastidial RNA splicing > group-II intron splicing > CRS2-CAF splicing factor complexes > component CAF (2)
